Organism: Spirodela polyrhiza
Source: MapMan bin assignment (PLAZA 5.0)

Symbiosis signalling pathway (9):
Spipo17G0032300, Spipo2G0056600, Spipo24G0000800, Spipo14G0026000, Spipo31G0011400, Spipo13G0014600, Spipo2G0056400, Spipo11G0046200, Spipo2G0056500

MapMan bin: External stimuli response > symbiont
Identifier: 26.10
Parent bin: External stimuli response
Child terms with annotated genes: External stimuli response > symbiont > symbiosis signalling pathway (9)
